# Pyrimidine metabolism - Gallibacterium salpingitidis
KEGG pathway gss00240
Organism: Gallibacterium salpingitidis (Prokaryotes > Bacteria > other Gammaproteobacteria > Gallibacterium)
The steps and any description are KEGG's general ones. This genome's genes are matched to them by orthology.
Class: Metabolism > Nucleotide metabolism

## Pyrimidine deoxyribonucleotide biosynthesis, UDP => dTTP (module M00938, complete in this genome)
(1) UDP => dUDP. dUDP + Thioredoxin disulfide + H2O <=> Thioredoxin + UDP (R02018, EC 1.17.4.1). Catalysed by ribonucleoside-diphosphate reductase alpha chain: nrdA (NYR30_05170); ribonucleoside-diphosphate reductase beta chain: nrdB (NYR30_05165).
(2) dUDP <=> dUTP. ATP + dUDP <=> ADP + dUTP (R02331, EC 2.7.4.6). Catalysed by nucleoside-diphosphate kinase: ndk (NYR30_02200).
(3) dUTP => dUMP. dUTP + H2O <=> dUMP + Diphosphate (R02100, EC 3.6.1.23). Catalysed by dUTP diphosphatase: dut (NYR30_10905).
(4) dUMP => dTMP. dUMP + 5,10-Methylenetetrahydrofolate <=> Dihydrofolate + dTMP (R02101, EC 2.1.1.45). Catalysed by thymidylate synthase: NYR30_01815.
(5) dTMP => dTDP. ATP + dTMP <=> ADP + dTDP (R02094, EC 2.7.4.9). Catalysed by dTMP kinase: tmk (NYR30_08010).
(6) dTDP <=> dTTP. ATP + dTDP <=> ADP + dTTP (R02093, EC 2.7.4.6). Catalysed by nucleoside-diphosphate kinase: ndk.

## Pyrimidine ribonucleotide biosynthesis, UMP => UDP/UTP,CDP/CTP (module M00052, complete in this genome)
(1) UMP <=> UDP. ATP + UMP <=> ADP + UDP (R00158, EC 2.7.4.22). Catalysed by uridylate kinase: pyrH (NYR30_09425).
(2) UDP <=> UTP. ATP + UDP <=> ADP + UTP (R00156, EC 2.7.4.6). Catalysed by nucleoside-diphosphate kinase: ndk.
(3) UTP => CTP. ATP + UTP + Ammonia <=> ADP + Orthophosphate + CTP (R00571, EC 6.3.4.2). Catalysed by CTP synthase: pyrG (NYR30_13085). Alternatively: ATP + UTP + L-Glutamine + H2O <=> ADP + Orthophosphate + CTP + L-Glutamate (R00573, EC 6.3.4.2). Catalysed by CTP synthase: pyrG.
(4) CTP <=> CDP. ATP + CDP <=> ADP + CTP (R00570, EC 2.7.4.6). Catalysed by nucleoside-diphosphate kinase: ndk.

## Deoxyribonucleotide biosynthesis, ADP/GDP/CDP/UDP => dATP/dGTP/dCTP/dUTP (module M00053, complete in this genome)
(1) ADP => dADP. dADP + Thioredoxin disulfide + H2O <=> Thioredoxin + ADP (R02017, EC 1.17.4.1). Catalysed by ribonucleoside-diphosphate reductase alpha chain: nrdA; ribonucleoside-diphosphate reductase beta chain: nrdB.
(2) dADP => dATP. ATP + dADP <=> ADP + dATP (R01137, EC 2.7.4.6). Catalysed by nucleoside-diphosphate kinase: ndk.
(3) New starting compound: GDP => dGDP. dGDP + Thioredoxin disulfide + H2O <=> GDP + Thioredoxin (R02019, EC 1.17.4.1). Catalysed by ribonucleoside-diphosphate reductase alpha chain: nrdA; ribonucleoside-diphosphate reductase beta chain: nrdB.
(4) dGDP => dGTP. ATP + dGDP <=> ADP + dGTP (R01857, EC 2.7.4.6). Catalysed by nucleoside-diphosphate kinase: ndk.
(5) New starting compound: CDP => dCDP. dCDP + Thioredoxin disulfide + H2O <=> Thioredoxin + CDP (R02024, EC 1.17.4.1). Catalysed by ribonucleoside-diphosphate reductase alpha chain: nrdA; ribonucleoside-diphosphate reductase beta chain: nrdB.
(6) dCDP <=> dCTP. ATP + dCDP <=> ADP + dCTP (R02326, EC 2.7.4.6). Catalysed by nucleoside-diphosphate kinase: ndk.
(7) New starting compound: UDP => dUDP. Reaction R02018 (nrdA, nrdB), as in step 1 of module M00938.
(8) dUDP <=> dUTP. Reaction R02331 (ndk), as in step 2 of module M00938.

## De novo pyrimidine biosynthesis, glutamine (+ PRPP) => UMP (module M00051, partly present)
(1) L-Glutamine => Carbamoyl phosphate. 2 ATP + L-Glutamine + HCO3- + H2O <=> 2 ADP + Orthophosphate + L-Glutamate + Carbamoyl phosphate (R00575, EC 6.3.5.5). Catalysed by carbamoyl-phosphate synthase large subunit: carB (NYR30_01285); carbamoyl-phosphate synthase small subunit: carA (NYR30_01290).
(2) Carbamoyl phosphate => N-Carbamoyl-L-aspartate. Reaction R01397. No gene is listed for this step.
(3) N-Carbamoyl-L-aspartate <=> (S)-Dihydroorotate. Reaction R01993. No gene is listed for this step.
(4) (S)-Dihydroorotate <=> Orotate. (S)-Dihydroorotate + Quinone <=> Orotate + Hydroquinone (R01868, EC 1.3.5.2). Catalysed by dihydroorotate dehydrogenase: pyrD (NYR30_04895).
(5) Orotate + 5-Phospho-alpha-D-ribose 1-diphosphate <=> Orotidine 5'-phosphate. Orotidine 5'-phosphate + Diphosphate <=> Orotate + 5-Phospho-alpha-D-ribose 1-diphosphate (R01870, EC 2.4.2.10). Catalysed by orotate phosphoribosyltransferase: pyrE (NYR30_12655).
(6) Orotidine 5'-phosphate => UMP. Orotidine 5'-phosphate <=> UMP + CO2 (R00965, EC 4.1.1.23). Catalysed by orotidine-5'-phosphate decarboxylase: pyrF (NYR30_09720).

## Further reactions
* 3-Oxopropanoate => 3-Hydroxypropanoate. 3-Hydroxypropanoate + NADP+ <=> 3-Oxopropanoate + NADPH + H+ (R09289, EC 1.1.1.-). Catalysed by 3-hydroxy acid dehydrogenase / malonic semialdehyde reductase: NYR30_08795.
* Uracil => UMP. UMP + Diphosphate <=> Uracil + 5-Phospho-alpha-D-ribose 1-diphosphate (R00966, EC 2.4.2.9). Catalysed by uracil phosphoribosyltransferase: upp (NYR30_03350); pyrimidine operon attenuation protein / uracil phosphoribosyltransferase: pyrR (NYR30_01250).
* UMP => Uridine. UMP + H2O <=> Uridine + Orthophosphate (R00963, EC 3.1.3.5, 3.1.3.-). Catalysed by 5'/3'-nucleotidase: surE (NYR30_12395); pyrimidine 5'-nucleotidase: yjjG (NYR30_11375); 5'-nucleotidase / UDP-sugar diphosphatase: ushA (NYR30_11035).
* Uridine => UMP. ATP + Uridine <=> ADP + UMP (R00964, EC 2.7.1.48). Catalysed by uridine kinase: udk (NYR30_03215).
* UMP => Uracil. UMP + H2O <=> Uracil + D-Ribose 5-phosphate (R12955, EC 3.2.2.10). Catalysed by pyrimidine/purine-5'-nucleotide nucleosidase: ppnN (NYR30_05445).
* Uridine => UMP. UTP + Uridine <=> UDP + UMP (R00967). Catalysed by uridine kinase: udk.
* Uridine => UMP. GTP + Uridine <=> GDP + UMP (R00968, EC 2.7.1.48). Catalysed by uridine kinase: udk.
* Uridine => UMP. ITP + Uridine <=> IDP + UMP (R00970). Catalysed by uridine kinase: udk.
* Uridine <=> Uracil. Uridine + Orthophosphate <=> Uracil + alpha-D-Ribose 1-phosphate (R01876, EC 2.4.2.3). Catalysed by uridine phosphorylase: udp (NYR30_01515).
* Uridine => UMP. dGTP + Uridine <=> dGDP + UMP (R01880). Catalysed by uridine kinase: udk.
* Uridine => UMP. dTTP + Uridine <=> dTDP + UMP (R02097). Catalysed by uridine kinase: udk.
* Uridine => UMP. dCTP + Uridine <=> dCDP + UMP (R02327). Catalysed by uridine kinase: udk.
* Uridine => UMP. dUTP + Uridine <=> dUDP + UMP (R02332). Catalysed by uridine kinase: udk.
* dUMP => dUDP. ATP + dUMP <=> ADP + dUDP (R02098, EC 2.7.4.9). Catalysed by dTMP kinase: tmk.
* dUMP => Deoxyuridine. dUMP + H2O <=> Deoxyuridine + Orthophosphate (R02102, EC 3.1.3.5, 3.1.3.-). Catalysed by 5'/3'-nucleotidase: surE; pyrimidine 5'-nucleotidase: yjjG; 5'-nucleotidase / UDP-sugar diphosphatase: ushA.
* Deoxyuridine <=> Uracil. Deoxyuridine + Orthophosphate <=> Uracil + 2-Deoxy-D-ribose 1-phosphate (R02484, EC 2.4.2.3). Catalysed by uridine phosphorylase: udp.
* dTMP => Thymidine. dTMP + H2O <=> Thymidine + Orthophosphate (R01569, EC 3.1.3.5, 3.1.3.-). Catalysed by 5'/3'-nucleotidase: surE; pyrimidine 5'-nucleotidase: yjjG; 5'-nucleotidase / UDP-sugar diphosphatase: ushA.
* dTMP => Thymine. dTMP + H2O <=> Thymine + 2-Deoxy-D-ribose 1-phosphate (R12956, EC 3.2.2.10). Catalysed by pyrimidine/purine-5'-nucleotide nucleosidase: ppnN.
* dTTP => dTMP. dTTP + H2O <=> dTMP + Diphosphate (R11323, EC 3.6.1.9). Catalysed by nucleoside triphosphate diphosphatase: mazG (NYR30_10830).
* UTP => UMP. UTP + H2O <=> UMP + Diphosphate (R00662, EC 3.6.1.9). Catalysed by nucleoside triphosphate diphosphatase: mazG.
* UTP => dUTP. UTP + Formate <=> dUTP + CO2 + H2O (R11635, EC 1.1.98.6). Catalysed by ribonucleoside-triphosphate reductase (formate): nrdD (NYR30_02605).
* CTP => CMP. CTP + H2O <=> CMP + Diphosphate (R00515, EC 3.6.1.9). Catalysed by nucleoside triphosphate diphosphatase: mazG.
* CMP => Cytosine. CMP + H2O <=> Cytosine + D-Ribose 5-phosphate (R00510, EC 3.2.2.10). Catalysed by pyrimidine/purine-5'-nucleotide nucleosidase: ppnN.
* Cytosine => Uracil. Cytosine + H2O <=> Uracil + Ammonia (R00974, EC 3.5.4.1). Catalysed by cytosine/creatinine deaminase: NYR30_05550.
* Cytidine => CMP. ATP + Cytidine <=> ADP + CMP (R00513, EC 2.7.1.48). Catalysed by uridine kinase: udk.
* CMP => Cytidine. CMP + H2O <=> Cytidine + Orthophosphate (R00511, EC 3.1.3.5, 3.1.3.-). Catalysed by 5'/3'-nucleotidase: surE; pyrimidine 5'-nucleotidase: yjjG; 5'-nucleotidase / UDP-sugar diphosphatase: ushA.
* Cytidine => CMP. UTP + Cytidine <=> UDP + CMP (R00516). Catalysed by uridine kinase: udk.
* CMP <=> CDP. ATP + CMP <=> ADP + CDP (R00512, EC 2.7.4.25). Catalysed by CMP/dCMP kinase: cmk (NYR30_09695).
* dCMP => Deoxycytidine. dCMP + H2O <=> Deoxycytidine + Orthophosphate (R01664, EC 3.1.3.5, 3.1.3.-). Catalysed by 5'/3'-nucleotidase: surE; pyrimidine 5'-nucleotidase: yjjG; 5'-nucleotidase / UDP-sugar diphosphatase: ushA.
* dCMP <=> dCDP. ATP + dCMP <=> ADP + dCDP (R01665, EC 2.7.4.25). Catalysed by CMP/dCMP kinase: cmk.
* 2'-Deoxy-5-hydroxymethylcytidine-5'-diphosphate => 2'-Deoxy-5-hydroxymethylcytidine-5'-triphosphate. 2'-Deoxy-5-hydroxymethylcytidine-5'-diphosphate + ATP <=> 2'-Deoxy-5-hydroxymethylcytidine-5'-triphosphate + ADP (R00139, EC 2.7.4.6). Catalysed by nucleoside-diphosphate kinase: ndk.
* Deoxycytidine => Deoxyuridine. Deoxycytidine + H2O <=> Deoxyuridine + Ammonia (R02485, EC 3.5.4.5). Catalysed by cytidine deaminase: cdd (NYR30_05710).
* dCTP => dUTP. dCTP + H2O <=> dUTP + Ammonia (R02325, EC 3.5.4.13). Catalysed by dCTP deaminase: dcd (NYR30_03220).
* Cytidine => CMP. GTP + Cytidine <=> GDP + CMP (R00517, EC 2.7.1.48). Catalysed by uridine kinase: udk.
* Cytidine => CMP. dATP + Cytidine <=> dADP + CMP (R01548). Catalysed by uridine kinase: udk.
* Cytidine => Uridine. Cytidine + H2O <=> Uridine + Ammonia (R01878, EC 3.5.4.5). Catalysed by cytidine deaminase: cdd.
* Cytidine => CMP. dGTP + Cytidine <=> dGDP + CMP (R02091). Catalysed by uridine kinase: udk.
* Cytidine => CMP. dCTP + Cytidine <=> dCDP + CMP (R02371). Catalysed by uridine kinase: udk.
* Cytidine => CMP. dUTP + Cytidine <=> dUDP + CMP (R02372). Catalysed by uridine kinase: udk.
* CTP => dCTP. CTP + Formate <=> dCTP + CO2 + H2O (R11636, EC 1.1.98.6). Catalysed by ribonucleoside-triphosphate reductase (formate): nrdD.
* 5-Methylcytosine => Thymine. 5-Methylcytosine + H2O <=> Thymine + Ammonia (R01411, EC 3.5.4.1). Catalysed by cytosine/creatinine deaminase: NYR30_05550.
* 2',3'-Cyclic UMP => 3'-UMP. 2',3'-Cyclic UMP + H2O <=> 3'-UMP (R03538, EC 3.1.4.16). Catalysed by 2',3'-cyclic-nucleotide 2'-phosphodiesterase / 3'-nucleotidase: NYR30_08715.
* 3'-UMP => Uridine. 3'-UMP + H2O <=> Uridine + Orthophosphate (R01877, EC 3.1.3.6). Catalysed by 2',3'-cyclic-nucleotide 2'-phosphodiesterase / 3'-nucleotidase: NYR30_08715; 5'/3'-nucleotidase: surE.
* 2',3'-Cyclic CMP => 3'-CMP. 2',3'-Cyclic CMP + H2O <=> 3'-CMP (R03929, EC 3.1.4.16). Catalysed by 2',3'-cyclic-nucleotide 2'-phosphodiesterase / 3'-nucleotidase: NYR30_08715.
* 3'-CMP => Cytidine. 3'-CMP + H2O <=> Cytidine + Orthophosphate (R02370, EC 3.1.3.6). Catalysed by 2',3'-cyclic-nucleotide 2'-phosphodiesterase / 3'-nucleotidase: NYR30_08715; 5'/3'-nucleotidase: surE.

## Compounds on the reference map, across all species
UDP; DNA; RNA; CMP; CTP; L-Glutamine; UTP; Urea; beta-Alanine; UMP; Uracil; CDP; 5-Phospho-alpha-D-ribose 1-diphosphate; Carbamoyl phosphate; Thymine; Thymidine; 3-Oxopropanoate; dCMP; Orotate; Uridine; (S)-Dihydroorotate; dTDP; dTMP; dUMP; Cytosine; Malonate; 5,6-Dihydrouracil; N-Carbamoyl-L-aspartate; dCTP; dTTP; dUTP; Cytidine; Deoxyuridine; 2-Deoxy-D-ribose 1-phosphate; dCDP; Barbiturate; Deoxycytidine; 3',5'-Cyclic CMP; 3-Hydroxypropanoate; Orotidine 5'-phosphate; Pseudouridine 5'-phosphate; (R)-3-Amino-2-methylpropanoate; dUDP; 3'-UMP; Carbamate; Pseudouridine; Methylmalonate; 2',3'-Cyclic CMP; 2',3'-Cyclic UMP; 5-Methylcytosine; 3-Ureidopropionate; 5-Hydroxymethyldeoxycytidylate; 5-Methylbarbiturate; 3'-CMP; P1,P4-Bis(5'-uridyl) tetraphosphate; 2'-Deoxy-5-hydroxymethylcytidine-5'-diphosphate; 2'-Deoxy-5-hydroxymethylcytidine-5'-triphosphate; 3-Oxo-3-ureidopropanoate; (Z)-3-Ureidoacrylate peracid; (Z)-3-Peroxyaminoacrylate; Aminoacrylate; Ureidoacrylate; 3-Oxo-3-ureidoisobutyrate; (R)-5,6-Dihydrothymine; (R)-3-Ureidoisobutyrate; 3',5'-Cyclic UMP

## Modules complete in this genome
* Pyrimidine ribonucleotide biosynthesis, UMP => UDP/UTP,CDP/CTP (M00052)
* Deoxyribonucleotide biosynthesis, ADP/GDP/CDP/UDP => dATP/dGTP/dCTP/dUTP (M00053)
* Pyrimidine deoxyribonucleotide biosynthesis, UDP => dTTP (M00938)

## Related pathways
* Pentose phosphate pathway; Arginine biosynthesis; Alanine, aspartate and glutamate metabolism; Valine, leucine and isoleucine degradation; beta-Alanine metabolism
